Cysteine and methionine metabolism in unclassified Lachnospiraceae (metagenomic species pangenome msp_0848)
Subsystem of Gut microbiome atlas model msp_0848, a genome-scale metabolic model of unclassified Lachnospiraceae (metagenomic species pangenome msp_0848). It holds 36 reactions.
The model file names no subsystems; reactions are grouped by the subsystem or pathway that their identifiers have in BiGG, VMH, KEGG or MetaCyc, so a group may be only a fragment of its pathway.

1. serine O-acetyltransferase, EC 2.3.1.30
   Acetyl-CoA + L-Serine → CoA + O-Acetyl-L-serine  (cytosol)

2. O3-Acetyl-L-serine acetate-lyase (adding hydrogen sulfide), EC 2.5.1.47, 2.5.1.65, 4.2.99.8
   H2S + O-Acetyl-L-serine → Acetate + H+ + L-Cysteine  (cytosol)

3. O-Acetyl-L-homoserine succinate-lyase (adding cysteine), EC 2.5.1.49, 4.2.99.9
   L-Cysteine + O-Acetyl-L-homoserine ⇌ Acetate + Cystathionine  (cytosol)

4. L-Cysteine L-homocysteine-lyase (deaminating), EC 4.1.99.1, 4.4.1.1, 4.4.1.8
   H2O + L-Cysteine → NH3 + Pyruvate + H2S  (cytosol)

5. L-Cystine Lysteine-lyase (deaminating), EC 4.4.1.1, 4.4.1.8
   H2O + L-Cystine ⇌ NH3 + Pyruvate + Thiocysteine  (cytosol)

6. 3-sulfolactate bisulfite-lyase, EC 4.4.1.24
   3-Sulfolactate ⇌ Pyruvate + Sulfite  (cytosol)

7. O-Acetyl-L-homoserine acetate-lyase (adding methanethiol), EC 2.5.1.49, 4.2.99.8, 4.2.99.10
   H2S + O-Acetyl-L-homoserine → Acetate + H+ + Homocysteine  (cytosol)

8. S-Adenosyl-L-methionine:L-homocysteine S-methyltransferase, EC 2.1.1.10
   S-Adenosyl-L-methionine + Homocysteine → S-Adenosyl-homocysteine + L-Methionine + H+  (cytosol)

9. S-Adenosyl-L-homocysteine homocysteinylribohydrolase, EC 3.2.2.9
   H2O + S-Adenosyl-homocysteine ⇌ Adenine + S-Ribosylhomocysteine  (cytosol)

10. Methylthioadenosine methylthioribohydrolase, EC 3.2.2.16, 3.2.2.9
   H2O + 5-Methylthioadenosine ⇌ Adenine + 5-Methylthio-D-ribose  (cytosol)

11. ATP:S5-methyl-5-thio-D-ribose 1-phosphotransferase, EC 2.7.1.100
   ATP + 5-Methylthio-D-ribose → ADP + methylthioribose-1-phosphate  (cytosol)

12. 5-Methylthio-5-deoxy-D-ribose-1-phosphate ketol-isomerase, EC 5.3.1.23
   methylthioribose-1-phosphate ⇌ methylthioribulose-1-phosphate  (cytosol)

13. S-Methyl-5-thio-D-ribulose-1-phosphate hydro-lyase, EC 4.2.1.109
   methylthioribulose-1-phosphate → H2O + 2,3-diketo5-methylthio-1-phosphopentane  (cytosol)

14. 2,3-diketo-5-methylthiopentyl-1-phosphate enolase, EC 3.1.3.77
   2,3-diketo5-methylthio-1-phosphopentane ⇌ H+ + 2-Hydroxy-3-keto-5-methylthiopentenyl-1-phosphate  (cytosol)

15. 2-hydroxy-3-keto-5-methylthiopentenyl-1-phosphate phophatase, EC 3.1.3.77
   H2O + 2-Hydroxy-3-keto-5-methylthiopentenyl-1-phosphate → Phosphate + H+ + 1,2-dihydroxy-3-keto-5-methylthiopentene  (cytosol)

16. 1,2-dihydroxy-5-(methylthio)pent-1-en-3-one:oxygen oxidoreductase, EC 1.13.11.54
   O2 + 1,2-dihydroxy-3-keto-5-methylthiopentene → Formate + H+ + 4-methylthio 2-oxobutyrate  (cytosol)

17. 2-keto-4-methylthiobutyrate transamination, EC 2.6.1.5, 2.6.1.57
   L-Glutamate + 4-methylthio 2-oxobutyrate ⇌ 2-Oxoglutarate + L-Methionine  (cytosol)

18. L-Cysteine:2-oxoglutarate aminotransferase, EC 2.6.1.3, 2.6.1.1
   2-Oxoglutarate + L-Cysteine ⇌ L-Glutamate + Mercaptopyruvate  (cytosol)

19. L-Cysteate:2-oxoglutarate aminotransferase, EC 2.6.1.1
   2-Oxoglutarate + L-Cysteate ⇌ L-Glutamate + 3-Sulfopyruvate  (cytosol)

20. 3-Sulfino-L-alanine:2-oxoglutarate aminotransferase, EC 2.6.1.1
   L-Glutamate + 3-Sulfinopyruvate → 2-Oxoglutarate + 3-Sulfinoalanine  (cytosol)

21. (R)-2-hydroxyacid:NAD+ oxidoreductase, EC 1.1.1.272
   NADH + H+ + 3-Sulfopyruvate → NAD + (2R)-3-Sulfolactate  (cytosol)

22. 3-Mercaptolactate:NAD+ oxidoreductase, EC 1.1.1.27
   NADH + H+ + Mercaptopyruvate → NAD + 3-Mercaptolactate  (cytosol)

23. ATP:L-methione S-adenosyltransferase, EC 2.5.1.6
   H2O + ATP + L-Methionine ⇌ Phosphate + PPi + S-Adenosyl-L-methionine  (cytosol)

24. S-Adenosyl-L-methionine carboxy-lyase, EC 4.1.1.50
   S-Adenosyl-L-methionine + H+ → CO2 + S-Adenosylmethioninamine  (cytosol)

25. S-Adenosylmethioninamine:putrescine 3-aminopropyltransferase, EC 2.5.1.16
   Putrescine + S-Adenosylmethioninamine → H+ + 5-Methylthioadenosine + Spermidine  (cytosol)

26. S-Adenosylmethioninamine:putrescine 3-aminopropyltransferase, EC 2.5.1.16, 2.5.1.22
   Spermidine + S-Adenosylmethioninamine → H+ + 5-Methylthioadenosine + Spermine  (cytosol)

27. S-Adenosyl-L-methionine:DNA (cytosine-5-)-methyltransferase, EC 2.1.1.37
   S-Adenosyl-L-methionine + DNA cytosine → S-Adenosyl-homocysteine + H+ + DNA 5-methylcytosine  (cytosol)

28. L-Methionine methanethiol-lyase (deaminating), EC 4.4.1.11
   H2O + L-Methionine ⇌ NH3 + 2-Oxobutyrate + MTTL  (cytosol)

29. O-Succinyl-L-homoserine succinate-lyase (adding cysteine), EC 2.5.1.48, 4.2.99.9, 2.5.1.-
   H2S + O-Succinyl-L-homoserine → Succinate + H+ + Homocysteine  (cytosol)

30. L-Cysteine:oxygen oxidoreductase, EC 1.13.11.20
   O2 + L-Cysteine → H+ + 3-Sulfinoalanine  (cytosol)

31. L-Serine hydro-lyase (deaminating), EC 4.3.1.17
   L-Serine ⇌ H2O + Dehydroalanine  (cytosol)

32. Acetyl-CoA:L-homoserine O-acetyltransferase, EC 2.3.1.31
   Acetyl-CoA + L-Homoserine → CoA + O-Acetyl-L-homoserine  (cytosol)

33. O-Acetyl-L-homoserine acetate-lyase (adding methanethiol), EC 2.5.1.49
   H2S2O3 + O-Acetyl-L-homoserine + trdrd → Acetate + Sulfite + Homocysteine + trdox  (cytosol)

34. Succinyl-CoA:L-homoserine O-succinyltransferase, EC 2.3.1.46
   Succinyl-CoA + L-Homoserine → CoA + O-Succinyl-L-homoserine  (cytosol)

35. O-Succinyl-L-homoserine succinate-lyase (adding cysteine), EC 2.5.1.48, 4.2.99.9
   H2O + O-Succinyl-L-homoserine → NH3 + Succinate + H+ + 2-Oxobutyrate  (cytosol)

36. L-cysteate bisulfite-lyase (deaminating), EC 4.4.1.25
   H2O + L-Cysteate → NH3 + Pyruvate + Sulfite  (cytosol)